Urate degradation in Carpinus fangiana

Class: Purine metabolism. Proteins placed by automatic annotation (unreviewed entries).

Other members. Genes: FH972_010526 (A0A660KRD4), FH972_010524 (A0A660KVK9)
